CDP-diacylglycerol biosynthesis in Brevirhabdus pacifica

Class: Phospholipid metabolism. Proteins placed by automatic annotation (unreviewed entries).

Sub-pathway: CDP-diacylglycerol from sn-glycerol 3-phosphate
Step 1 of 3: glycerol-3-phosphate 1-O-acyltransferase (EC 2.3.1.15). Genes: BV394_11195 (A0A1U7DJZ5)
  sn-glycerol 3-phosphate + an acyl-CoA = a 1-acyl-sn-glycero-3-phosphate + CoA [RHEA:15325]
Step 3 of 3: phosphatidate cytidylyltransferase (EC 2.7.7.41). Genes: BV394_02335 (A0A1U7DLR0)
  a 1,2-diacyl-sn-glycero-3-phosphate + CTP + H(+) = a CDP-1,2-diacyl-sn-glycerol + diphosphate [RHEA:16229]
